Organism: Saccharum spontaneum
Source: MapMan bin assignment (PLAZA 5.0)

Genes assigned to this bin (189):
Sspon.04G0014660-2B, Sspon.08G0009050-2C, Sspon.03G0014930-3C, Sspon.07G0008620-2B, Sspon.04G0014660-3C, Sspon.05G0021580-3C, Sspon.04G0027840-1B, Sspon.03G0016130-3C, Sspon.03G0007920-2D, Sspon.07G0011030-1A, Sspon.01G0042610-1B, Sspon.08G0006430-4D, Sspon.07G0024770-2D, Sspon.04G0022930-3D, Sspon.01G0010220-2C, Sspon.04G0015540-1P, Sspon.08G0006430-2B, Sspon.07G0011860-2B, Sspon.03G0017060-3D, Sspon.03G0027460-1B, Sspon.04G0004240-3D, Sspon.07G0026810-1B, Sspon.07G0030030-1C, Sspon.05G0006810-2D, Sspon.01G0005010-1A,
Sspon.03G0016130-1A, Sspon.01G0041340-3D, Sspon.05G0006820-3C, Sspon.05G0021580-2P, Sspon.07G0011030-2B, Sspon.03G0017060-1A, Sspon.02G0001530-1A, Sspon.07G0022360-2D, Sspon.06G0004750-2B, Sspon.02G0020510-4D, Sspon.04G0002660-2P, Sspon.01G0004220-1A, Sspon.07G0009840-2B, Sspon.08G0009050-3D, Sspon.08G0006430-3C, Sspon.07G0011030-3C, Sspon.02G0028000-1A, Sspon.07G0026810-1T, Sspon.02G0020510-1A, Sspon.03G0017060-2C, Sspon.07G0011860-3D, Sspon.02G0046220-1C, Sspon.07G0009840-1A, Sspon.07G0008620-4D, Sspon.04G0015540-4D,
Sspon.05G0021580-1P, Sspon.01G0015140-1P, Sspon.01G0014680-3C, Sspon.03G0007920-1A, Sspon.04G0015540-3C, Sspon.04G0002660-2B, Sspon.07G0008620-1A, Sspon.06G0027850-1B, Sspon.02G0001530-2B, Sspon.04G0015430-3D, Sspon.07G0011030-1P, Sspon.01G0006930-2B, Sspon.07G0008620-3C, Sspon.05G0025560-2C, Sspon.01G0001680-4D, Sspon.02G0011300-1P, Sspon.04G0022660-1B, Sspon.07G0026810-2C, Sspon.01G0006210-1P, Sspon.07G0011030-4D, Sspon.08G0011900-4D, Sspon.02G0011300-2B, Sspon.01G0052300-1P, Sspon.03G0027460-2C, Sspon.08G0006430-1A,
Sspon.03G0016130-4D, Sspon.01G0006210-2B, Sspon.07G0011030-2P, Sspon.06G0004750-1A, Sspon.03G0037340-1B, Sspon.01G0006210-1A, Sspon.07G0011860-1A, Sspon.05G0015480-2D, Sspon.01G0007910-4D, Sspon.08G0009050-1A, Sspon.02G0013410-3C, Sspon.05G0006820-1A, Sspon.02G0001530-4D, Sspon.06G0004750-4D, Sspon.02G0020510-2B, Sspon.04G0002660-3C, Sspon.02G0037520-1B, Sspon.02G0011300-3C, Sspon.07G0001030-2B, Sspon.01G0006930-1A, Sspon.01G0015140-1A, Sspon.07G0030030-2D, Sspon.05G0025560-1B, Sspon.01G0021370-1A, Sspon.01G0007910-3C,
Sspon.05G0021580-2B, Sspon.01G0001680-3C, Sspon.07G0022360-1B, Sspon.03G0012890-2B, Sspon.05G0015480-1A, Sspon.02G0037520-1P, Sspon.07G0001030-1P, Sspon.05G0025560-3D, Sspon.01G0015140-3C, Sspon.03G0016130-2B, Sspon.06G0027850-3D, Sspon.08G0027460-1C, Sspon.01G0046660-1B, Sspon.01G0007910-2B, Sspon.01G0014680-2B, Sspon.02G0037520-1T, Sspon.07G0026810-3D, Sspon.01G0058670-1D, Sspon.02G0011300-1A, Sspon.01G0015140-2B, Sspon.07G0024770-1B, Sspon.04G0004240-1A, Sspon.01G0046660-1P, Sspon.01G0052300-2D, Sspon.04G0015540-1A,
Sspon.03G0038230-1C, Sspon.04G0014660-4D, Sspon.02G0020510-3C, Sspon.01G0007100-2C, Sspon.01G0007910-1A, Sspon.07G0022360-1P, Sspon.01G0052300-2P, Sspon.05G0021580-1A, Sspon.07G0001030-1A, Sspon.03G0012890-1A, Sspon.01G0005010-2B, Sspon.02G0028000-2B, Sspon.01G0028460-1P, Sspon.03G0016130-1P, Sspon.01G0004220-2D, Sspon.03G0038220-2D, Sspon.07G0003210-1A, Sspon.03G0012890-3C, Sspon.02G0001530-3C, Sspon.04G0022930-2C, Sspon.06G0027850-2C, Sspon.01G0041340-1B, Sspon.04G0002660-1A, Sspon.05G0006820-2B, Sspon.01G0042610-2D,
Sspon.01G0021370-2B, Sspon.01G0004220-1P, Sspon.02G0013410-1A, Sspon.03G0037340-2C, Sspon.01G0015140-4D, Sspon.04G0014660-1A, Sspon.05G0021580-3P, Sspon.01G0001680-2B, Sspon.01G0014680-4D, Sspon.04G0002660-3P, Sspon.04G0015430-2B, Sspon.01G0015140-2P, Sspon.02G0028000-3C, Sspon.06G0004750-3C, Sspon.04G0015430-1A, Sspon.03G0027470-1B, Sspon.04G0022660-2C, Sspon.01G0005010-3D, Sspon.01G0007100-1A, Sspon.01G0001680-1A, Sspon.06G0006930-4D, Sspon.04G0002660-4P, Sspon.06G0006930-2B, Sspon.04G0022930-1B, Sspon.04G0002660-1P,
Sspon.03G0038230-2D, Sspon.03G0014930-2B, Sspon.08G0006430-1T, Sspon.02G0013410-2B, Sspon.01G0052300-1C, Sspon.06G0006930-1A, Sspon.01G0046660-2D, Sspon.01G0028460-2D, Sspon.01G0041340-2C, Sspon.06G0006930-3C, Sspon.01G0014680-1A, Sspon.04G0002660-4D, Sspon.06G0027860-2C, Sspon.02G0037520-2D

MapMan bin: Solute transport > carrier-mediated transport > solute transporter (MTCC)
Identifier: 24.2.13
Parent bin: Solute transport > carrier-mediated transport
